Organism: Domibacillus DTU 2020 1001157 1 SI ALB TIR 016, genome GCF_032341995.1 (Bacilli); 8 of 13 orthologous groups of one pathway present.

- PanB, Ketopantoate hydroxymethyltransferase (COG0413; EC 2.1.2.11): RRU94_RS15240 (WP_315695413.1, 278 aa)
- PanE, Ketopantoate reductase (COG1893; EC 1.1.1.169): RRU94_RS20090 (WP_315692614.1, 290 aa)
- PanD, Aspartate 1-decarboxylase (COG0853; EC 4.1.1.11): RRU94_RS15250 (WP_315695417.1, 127 aa)
- GadA, Aspartate 1-decarboxylase (COG0076; EC 4.1.1.11): RRU94_RS04430 (WP_315690581.1, 507 aa)
- PanC, Pantothenate synthetase (pantoate--beta-alanine ligase, AMP-forming) (COG0414; EC 6.3.2.1): RRU94_RS15245 (WP_315695415.1, 290 aa)
- CoaBC, Phosphopantothenoylcysteine synthetase (COG0452; EC 4.1.1.36;EC 6.3.2.5): RRU94_RS19875 (WP_315692577.1, 401 aa)
- CoaD, Phosphopantetheine adenylyltransferase (COG0669; EC 2.7.7.3): RRU94_RS20125 (WP_315692627.1, 165 aa)
- CoaE, Dephospho-CoA kinase (COG0237; EC 2.7.1.24): RRU94_RS13380 (WP_315694778.1, 198 aa)
Not found in this genome: aPPS (COG1701), CoaA (COG1072), PanK (COG5146), PoK (COG1829), CAB4 (COG1019)

Pathway or system: Pantothenate/CoA biosynthesis.
